Vitamin B12 metabolism in Bacillus megaterium DSM319
Subsystem of AGORA2 Bacillus megaterium DSM319, a genome-scale metabolic model of Bacillus megaterium DSM319, version 2.01. It holds 30 reactions and 30 genes.

- ATP + Cobinamide + proton <=> Adenosyl cobinamide + triphosphate(5-) in the cytosol. Cobinamide adenyltransferase (EC 2.5.1.17), encoded by g.2568.peg.1892.
- adenosyl-cobyric acid + 1-Aminopropan-2-ol <=> Adenosyl cobinamide + Water in the cytosol. adenosylcobinamide amidohydrolase (EC 3.5.1.90), encoded by g.2568.peg.794.
- Adenosyl cobinamide + ATP => Adenosyl cobinamide phosphate + ADP + proton in the cytosol. Adenosyl cobinamide kinase (EC 2.7.1.156), encoded by g.2568.peg.131 or g.2568.peg.2367.
- Adenosyl cobinamide phosphate + GTP + proton => Adenosine-GDP-cobinamide + Diphosphate in the cytosol. Adenosyl cobinamide phosphate guanyltransferase (EC 2.7.1.156), encoded by 592022.4.1897_35.peg.
- Adenosine-GDP-cobinamide + N1-(alpha-D-ribosyl)-5,6-dimethylbenzimidazole => Adenosylcobalamin + GMP + proton in the cytosol. Adenosylcobalamin 5-phosphate synthase (EC 3.1.3.73), encoded by 592022.4.1898_37.peg.
- Adenosyl cobinamide + GTP => Adenosyl cobinamide phosphate + GDP + proton in the cytosol. Adenosyl cobinamide kinase (GTP) (EC 2.7.1.156), encoded by g.2568.peg.131 or g.2568.peg.2367.
- S-Adenosyl-L-methionine + cobalt-precorrin 3 => S-Adenosyl-L-homocysteine + cobalt-precorrin 4 in the cytosol. precorrin-3B C17-methyltransferase (EC 2.1.1.131), encoded by 592022.4.2569_9.peg.
- S-Adenosyl-L-methionine + Precorrin 1 <=> S-Adenosyl-L-homocysteine + dihydrosirohydrochlorin in the cytosol. S adenosyl L methionine precorrin 1 C methyltransferase, encoded by g.2568.peg.4685 or g.2568.peg.424 or g.2568.peg.1392.
- S-Adenosyl-L-methionine + Uroporphyrinogen III <=> S-Adenosyl-L-homocysteine + proton + Precorrin 1 in the cytosol. S adenosyl L methionine uroporphyrinogen III C methyltransferase, encoded by g.2568.peg.1392 or g.2568.peg.424 or g.2568.peg.4685.
- S-Adenosyl-L-methionine + dihydrosirohydrochlorin => S-Adenosyl-L-homocysteine + proton + Precorrin 3 A in the cytosol. precorrin-2 C20-methyltransferase (EC 2.1.1.130), encoded by 592022.4.2563.peg.
- dihydrosirohydrochlorin + Nicotinamide adenine dinucleotide => proton + Nicotinamide adenine dinucleotide - reduced + sirohydrochlorin in the cytosol. sirohydrochlorin dehydrogenase (NAD) (EC 1.3.1.76, 2.1.1.107), encoded by 592022.4.1069_2.peg or 592022.4.2559_2.peg or 592022.4.4888_1.peg or 592022.4.4890_2.peg.
- S-Adenosyl-L-methionine + cobalt-precorrin 4 => S-Adenosyl-L-homocysteine + cobalt-precorrin 5 + proton in the cytosol. precorrin-4 C11-methyltransferase (EC 2.1.1.133), encoded by 592022.4.2562.peg.
- cobalt-precorrin 5 + Water => Acetaldehyde + Cobalt-precorrin-5b + proton in the cytosol. Precorrin-5 C1-methyltransferase, step 1, encoded by 592022.4.2561.peg.
- S-Adenosyl-L-methionine + Cobalt-precorrin-5b => S-Adenosyl-L-homocysteine + cobalt-precorrin 6 in the cytosol. Precorrin-5 C1-methyltransferase, step 2, encoded by 592022.4.2565_13.peg.
- cobalt-precorrin 6 + proton + Nicotinamide adenine dinucleotide phosphate - reduced => cobalt-dihydro-precorrin 6 + Nicotinamide adenine dinucleotide phosphate in the cytosol. precorrin-6A reductase (EC 1.3.1.54), encoded by 592022.4.2567_15.peg.
- 2 S-Adenosyl-L-methionine + cobalt-dihydro-precorrin 6 => 2 S-Adenosyl-L-homocysteine + Carbon dioxide + cobalt-precorrin 8 + proton in the cytosol. precorrin-6Y C5,15-methyltransferase (decarboxylating) (EC 2.1.1.132), encoded by 592022.4.2564_21_17.peg.
- cobalt-precorrin 8 <=> Cobyrinate in the cytosol. precorrin-8X methylmutase (EC 5.4.1.2), encoded by 592022.4.2566_24.peg.
- 2 ATP + Cobyrinate + 2 L-glutamine + Water => 2 ADP + Cob(II)yrinate a,c diamide + 2 L-glutamate + proton + Diphosphate in the cytosol. Cob(II)yrinate a,c-diamide synthase (glutamine-hydrolysing) (EC 6.3.1.-), encoded by 592022.4.2560_27.peg.
- 2 Cob(II)yrinate a,c diamide + Nicotinamide adenine dinucleotide - reduced => 2 Cob(I)yrinate a,c diamide + proton + Nicotinamide adenine dinucleotide in the cytosol. cob(II)yrinic acid a,c-diamide reductase (EC 1.16.8.1), encoded by 592022.4.peg.1901 or 592022.4.peg.2557.
- ATP + Cob(I)yrinate a,c diamide + proton => Adenosyl cobyrinate diamide + triphosphate(5-) in the cytosol. cob(I)yrinic acid a,c-diamide adenosyltransferase (EC 2.5.1.17), encoded by 592022.4.1901_31.peg or 592022.4.2557_31.peg.
- Adenosyl cobyrinate diamide + 4 ATP + 4 L-glutamine + 4 Water => adenosyl-cobyric acid + 4 ADP + 4 L-glutamate + 4 proton + 4 hydrogenphosphate in the cytosol. adenosylcobyric acid synthase (glutamine-hydrolysing) (EC 6.3.5.10), encoded by 592022.4.2945.peg.
- adenosyl-cobyric acid + 1-Aminopropan-2-ol + ATP => Adenosyl cobinamide + ADP + proton + hydrogenphosphate in the cytosol. adenosylcobinamide-phosphate synthase (EC 6.3.1.10), encoded by 592022.4.1897_35.peg.
- adenosyl-cobyric acid + D-1-Aminopropan-2-ol O-phosphate + ATP => Adenosyl cobinamide phosphate + ADP + proton + hydrogenphosphate in the cytosol. adenosylcobinamide-phosphate synthase (EC 6.3.1.10), encoded by 592022.4.1895.peg.
- S-Adenosyl-L-methionine + Precorrin 3B => S-Adenosyl-L-homocysteine + 3 proton + Precorrin 4 in the cytosol. precorrin-3B C17-methyltransferase (EC 2.1.1.131), encoded by 592022.4.2569_9.peg.
- proton + Nicotinamide adenine dinucleotide phosphate - reduced + Precorrin 6A => Nicotinamide adenine dinucleotide phosphate + Precorrin 6B in the cytosol. precorrin-6A reductase (EC 1.3.1.54), encoded by 592022.4.2567_15.peg.
- 2 S-Adenosyl-L-methionine + Precorrin 6B => 2 S-Adenosyl-L-homocysteine + Carbon dioxide + 2 proton + Precorrin 8 in the cytosol. precorrin-6Y C5,15-methyltransferase (decarboxylating) (EC 2.1.1.132), encoded by 592022.4.2564_21_17.peg.
- proton + Precorrin 8 => Hydrogenobyrinate in the cytosol. precorrin-8X methylmutase (EC 5.4.1.2), encoded by 592022.4.2566_24.peg.
- 2 ATP + 2 L-glutamine + Water + Hydrogenobyrinate => 2 ADP + 2 L-glutamate + proton + Hydrogenobyrinate a,c diamide + Diphosphate in the cytosol. Hydrogenobyrinate  <=> Hydrogenobyrinate a,c diamide (EC 6.3.5.9, 6.3.5.11), encoded by 592022.4.2560_27.peg.
- N1-(5-Phospho-alpha-D-ribosyl)-5,6-dimethylbenzimidazole + Water => hydrogenphosphate + N1-(alpha-D-ribosyl)-5,6-dimethylbenzimidazole in the cytosol. alpha-ribazole 5-phosphate phosphatase (EC 3.1.3.-), encoded by g.2568.peg.322.
- proton + L-Threonine O-3-phosphate => D-1-Aminopropan-2-ol O-phosphate + Carbon dioxide in the cytosol. threonine-phosphate decarboxylase (EC 4.1.1.81), encoded by 592022.4.1896.peg.

Genes: 592022.4.1897_35.peg, g.2568.peg.794, 592022.4.1895.peg, 592022.4.2945.peg, g.2568.peg.131, g.2568.peg.2367, 592022.4.1898_37.peg, g.2568.peg.1892, 592022.4.2569_9.peg, 592022.4.2562.peg, 592022.4.2561.peg, 592022.4.2565_13.peg, 592022.4.2564_21_17.peg, 592022.4.2567_15.peg, 592022.4.2566_24.peg, 592022.4.1901_31.peg, 592022.4.2557_31.peg, 592022.4.peg.1901, 592022.4.peg.2557, 592022.4.2560_27.peg, g.2568.peg.4685, g.2568.peg.424, g.2568.peg.1392, 592022.4.2563.peg, g.2568.peg.322, 592022.4.1069_2.peg, 592022.4.2559_2.peg, 592022.4.4888_1.peg, 592022.4.4890_2.peg, 592022.4.1896.peg